Target: Shb
Organism: Rattus norvegicus (translated from human by orthology)
Identifier: D3ZN31

Regulation collected from pathway and interaction resources:
1. Fgfr1 activates Shb [PhosphoPoint, SignaLink3; PMID 23331499, 7537362]
2. A0A8I6AM23 acts on Shb [HPRD, NetPath, PhosphoPoint, SPIKE; PMID 12200137]
3. A6JD04 acts on Shb [HPRD, PhosphoPoint; PMID 10837138]
4. Jak3 (Tyrosine-protein kinase JAK3) acts on Shb [HPRD, NetPath, PhosphoPoint, SPIKE; PMID 12200137]
5. Kdr acts on Shb [HPRD, PhosphoPoint, Wang; PMID 15026417]
6. Src (Proto-oncogene tyrosine-protein kinase Src) acts on Shb [HPRD, PhosphoPoint, Wang; PMID 7537362]
7. Zap70 acts on Shb [HPRD, NetPath, PhosphoPoint, SPIKE, Wang; PMID 12084069]
8. Signalling regulators without a cited paper, each acts on Shb: Pdgfrb [PhosphoPoint]
9. A0A0G2JSI8 regulates transcription of Shb [HTRIdb; PMID 20610535]
10. Binding partners, no direction known: A6JIQ4 [Cui2007, Wang]; Crk [HPRD, SPIKE; PMID 10964504, 16713569]; Elk1 [Cui2007, Wang]; Grap2 [HPRD, NetPath; PMID 12084069]; Il2rb [HPRD, NetPath, Wang; PMID 12200137]; Il2rg [HPRD, NetPath, SPIKE; PMID 12200137]; Lat [BioGRID, HPRD, NetPath, SPIKE, Wang; PMID 10488157, 12084069]; Lcp2 [HPRD, NetPath, SPIKE, Wang; PMID 12084069]; Vav1 [HPRD, NetPath, SPIKE, Wang; PMID 12084069]